UMP biosynthesis via de novo pathway in Penicillium griseofulvum

Class: Pyrimidine metabolism. Proteins placed by automatic annotation (unreviewed entries).

Sub-pathway: (S)-dihydroorotate from bicarbonate
Step 2 of 3: aspartate carbamoyltransferase (EC 2.1.3.2); carbamoyl-phosphate synthase (glutamine-hydrolyzing) (EC 6.3.5.5); carbamoyl-phosphate synthase (ammonia) (EC 6.3.4.16); glutaminase (EC 3.5.1.2). Genes: PGRI_081640 (A0A135LVE4)
  carbamoyl phosphate + L-aspartate = N-carbamoyl-L-aspartate + phosphate + H(+) [RHEA:20013]
  hydrogencarbonate + L-glutamine + 2 ATP + H2O = carbamoyl phosphate + L-glutamate + 2 ADP + phosphate + 2 H(+) [RHEA:18633]
  hydrogencarbonate + NH4(+) + 2 ATP = carbamoyl phosphate + 2 ADP + phosphate + 2 H(+) [RHEA:18029]
  L-glutamine + H2O = L-glutamate + NH4(+) [RHEA:15889]

Sub-pathway: orotate from (S)-dihydroorotate (quinone route)
Step 1 of 1: dihydroorotate dehydrogenase (quinone) (EC 1.3.5.2). Genes: PGRI_073080 (A0A135LYW3)
  (S)-dihydroorotate + a quinone = orotate + a quinol [RHEA:30187]

Sub-pathway: UMP from orotate
Step 1 of 2: orotate phosphoribosyltransferase (EC 2.4.2.10). Genes: PGRI_051150 (A0A135LBD6)
  orotidine 5'-phosphate + diphosphate = orotate + 5-phospho-alpha-D-ribose 1-diphosphate [RHEA:10380]
Step 2 of 2: orotidine-5'-phosphate decarboxylase (EC 4.1.1.23). Genes: PGRI_077910 (A0A135M0A0)
  orotidine 5'-phosphate + H(+) = UMP + CO2 [RHEA:11596]

Not placed at a step:
Other members. Genes: PGRI_031760 (A0A135LK04)
